# Galactose metabolism - Veillonella nakazawae
KEGG pathway vnk00052
Organism: Veillonella nakazawae (Prokaryotes > Bacteria > other Bacillota > Veillonella)
Genes are placed on KEGG's reference pathway by orthology. The organism may not use every step.
Only part of this genome's gene assignments is listed here.
Class: Metabolism > Carbohydrate metabolism

UDP-Galf biosynthesis, UDP-Glc => UDP-Galf (module M01004, complete in this genome)
1. UDP-glucose <=> UDP-alpha-D-galactose (R00291, EC 5.1.3.2). Catalysed by UDP-glucose 4-epimerase: GalE (VEIT17_11600), VEIT17_11630.
2. UDP-alpha-D-galactose <=> UDP-alpha-D-galactofuranose (R00505, EC 5.4.99.9). Catalysed by UDP-galactopyranose mutase: VEIT17_00270.

Further reactions
* D-Tagatose 6-phosphate <=> D-Tagatose 1,6-bisphosphate. D-Tagatose 6-phosphate + ATP <=> D-Tagatose 1,6-bisphosphate + ADP (R03236, EC 2.7.1.11). Catalysed by 6-phosphofructokinase 1: pfkA (VEIT17_07610).
* D-Tagatose 6-phosphate <=> D-Tagatose 1,6-bisphosphate. CTP + D-Tagatose 6-phosphate <=> CDP + D-Tagatose 1,6-bisphosphate (R03237, EC 2.7.1.11). Catalysed by 6-phosphofructokinase 1: pfkA.
* D-Tagatose 6-phosphate <=> D-Tagatose 1,6-bisphosphate. UTP + D-Tagatose 6-phosphate <=> UDP + D-Tagatose 1,6-bisphosphate (R03238, EC 2.7.1.11). Catalysed by 6-phosphofructokinase 1: pfkA.
* D-Tagatose 6-phosphate <=> D-Tagatose 1,6-bisphosphate. ITP + D-Tagatose 6-phosphate <=> IDP + D-Tagatose 1,6-bisphosphate (R03239, EC 2.7.1.11). Catalysed by 6-phosphofructokinase 1: pfkA.
* D-Glucose 1-phosphate <=> UDP-glucose. UTP + D-Glucose 1-phosphate <=> Diphosphate + UDP-glucose (R00289, EC 2.7.7.9). Catalysed by UTP--glucose-1-phosphate uridylyltransferase: gtaB (VEIT17_11710).
* D-Glucose 1-phosphate <=> alpha-D-Glucose 6-phosphate (R00959, EC 5.4.2.2). Catalysed by phosphoglucomutase: pgm (VEIT17_15170).

Modules complete in this genome
* UDP-Galf biosynthesis, UDP-Glc => UDP-Galf (M01004)
